# Lysine degradation - Micrococcus terreus
KEGG pathway mteu00310
Organism: Micrococcus terreus (Prokaryotes > Bacteria > Actinomycetota > Micrococcus)
The steps and any description are KEGG's general ones. This genome's genes are matched to them by orthology.
Class: Metabolism > Amino acid metabolism

Lysine degradation, bacteria, L-lysine => glutarate => succinate/acetyl-CoA (module M00957, partly present)
1. L-Lysine => 5-Aminopentanamide. L-Lysine + Oxygen <=> 5-Aminopentanamide + CO2 + H2O (R00449, EC 1.13.12.2). Catalysed by lysine 2-monooxygenase: R3I42_02550.
2. 5-Aminopentanamide => 5-Aminopentanoate. 5-Aminopentanamide + H2O <=> 5-Aminopentanoate + Ammonia (R02273, EC 3.5.1.30). Catalysed by 5-aminopentanamidase: R3I42_02545.
3. 5-Aminopentanoate <=> 5-Oxopentanoate. 5-Aminopentanoate + 2-Oxoglutarate <=> 5-Oxopentanoate + L-Glutamate (R02274, EC 2.6.1.48). Catalysed by 4-aminobutyrate aminotransferase / (S)-3-amino-2-methylpropionate transaminase / 5-aminovalerate transaminase: gabT (R3I42_07870).
4. 5-Oxopentanoate <=> Glutarate. 5-Oxopentanoate + NAD+ + H2O <=> Glutarate + NADH + H+ (R02401, EC 1.2.1.20). Catalysed by succinate-semialdehyde dehydrogenase / glutarate-semialdehyde dehydrogenase: R3I42_10750, R3I42_00510, R3I42_01865.
5. Glutarate + 2-Oxoglutarate => (S)-2-Hydroxyglutarate + Succinate. Reaction R12216. No gene is listed for this step.
6. (S)-2-Hydroxyglutarate => 2-Oxoglutarate. (S)-2-Hydroxyglutarate + Quinone <=> 2-Oxoglutarate + Hydroquinone (R12217, EC 1.1.5.13). Catalysed by (S)-2-hydroxyglutarate dehydrogenase: lhgO (R3I42_09905).
7. From the product of step 4: Glutarate => Glutaryl-CoA. Reaction R13035. No gene is listed for this step.
8. Glutaryl-CoA => Crotonoyl-CoA. Glutaryl-CoA + Electron-transferring flavoprotein <=> Crotonoyl-CoA + Reduced electron-transferring flavoprotein + CO2 (R02488, EC 1.3.8.6). Catalysed by glutaryl-CoA dehydrogenase: R3I42_10845, R3I42_11895, R3I42_13130, R3I42_14210, R3I42_01195.
9. Crotonoyl-CoA => (S)-3-Hydroxybutanoyl-CoA. (S)-3-Hydroxybutanoyl-CoA <=> Crotonoyl-CoA + H2O (R03026, EC 4.2.1.17). Catalysed by enoyl-CoA hydratase: R3I42_12945.
10. (S)-3-Hydroxybutanoyl-CoA <=> Acetoacetyl-CoA. Reaction R01975. No gene is listed for this step.
11. Acetoacetyl-CoA => Acetyl-CoA. 2 Acetyl-CoA <=> CoA + Acetoacetyl-CoA (R00238, EC 2.3.1.9). Catalysed by acetyl-CoA C-acetyltransferase: R3I42_13320, R3I42_01710, R3I42_03875, R3I42_05265.

Further reactions
  Enzyme N6-(dihydrolipoyl)lysine => Enzyme N6-(lipoyl)lysine. Enzyme N6-(dihydrolipoyl)lysine + NAD+ <=> Enzyme N6-(lipoyl)lysine + NADH + H+ (R07618, EC 1.8.1.4). Catalysed by dihydrolipoyl dehydrogenase: lpdA (R3I42_04950).
  4-Trimethylammoniobutanal => 4-Trimethylammoniobutanoate. 4-Trimethylammoniobutanal + NAD+ + H2O <=> 4-Trimethylammoniobutanoate + NADH + H+ (R03283, EC 1.2.1.3). Catalysed by aldehyde dehydrogenase (NAD+): R3I42_11350.
